Gut microbiome atlas model msp_0122: Inositol phosphate metabolism
Organism: unclassified Bacteroides (metagenomic species pangenome msp_0122)
3 reactions.
The model file names no subsystems; reactions are grouped by the subsystem or pathway that their identifiers have in BiGG, VMH, KEGG or MetaCyc, so a group may be only a fragment of its pathway.

reaction | equation | compartment | EC | gene rule | PMID
rxn00881: myo-Inositol 1-phosphate phosphahydrolase | H2O + Inositol 1-phosphate -> Phosphate + H+ + L-Inositol | cytosol | 3.1.3.25 | - | -
rxn00882: myo-Inositol 4-phosphate phosphahydrolase | H2O + Inositol 4-phosphate -> Phosphate + H+ + L-Inositol | cytosol | 3.1.3.25 | - | -
rxn06365: ATP:1-Phosphatidyl-1D-myo-inositol 4-phosphotransferase | ATP + 1-Phosphatidyl-myo-inositol -> ADP + Phosphatidylinositol 4-phosphate | cytosol | 2.7.1.67 | - | -